Organism: Rattus rattus
Source: Rat Genome Database Pathway Ontology annotations
Evidence codes: ISO sequence orthology

Genes annotated directly: ISO from SMPDB (25):
- Cacna1a (calcium voltage-gated channel subunit alpha1 A)
- Chrnb2 (cholinergic receptor nicotinic beta 2 subunit)
- Chrna4 (cholinergic receptor nicotinic alpha 4 subunit)
- Htr1a (5-hydroxytryptamine receptor 1A)
- Scn10a (sodium voltage-gated channel alpha subunit 10)
- Atp1b1 (ATPase Na+/K+ transporting subunit beta 1)
- Grin3a (glutamate ionotropic receptor NMDA type subunit 3A)
- Pcsk2 (proprotein convertase subtilisin/kexin type 2)
- Atp1b2 (ATPase Na+/K+ transporting subunit beta 2)
- Grin2a (glutamate ionotropic receptor NMDA type subunit 2A)
- Cacna2d2 (calcium voltage-gated channel auxiliary subunit alpha2delta 2)
- Grin1 (glutamate ionotropic receptor NMDA type subunit 1)
- Kcnip2 (potassium voltage-gated channel interacting protein 2)
- Atp1a3 (ATPase Na+/K+ transporting subunit alpha 3)
- Scn1b (sodium voltage-gated channel beta subunit 1)
- Oprm1 (opioid receptor mu 1)
- Slc6a4 (solute carrier family 6 member 4)
- Fxyd2 (FXYD domain containing ion transport regulator 2)
- Pomc (proopiomelanocortin)
- Atp1b4 (ATPase Na+/K+ transporting family member beta 4)
- Atp1a1 (ATPase Na+/K+ transporting subunit alpha 1)
- Cacnb1 (calcium voltage-gated channel auxiliary subunit beta 1)
- Adra1a (adrenoceptor alpha 1A)
- Atp1b3 (ATPase Na+/K+ transporting subunit beta 3)
- Drd1 (dopamine receptor D1)

Pathway: diphenoxylate pharmacodynamics pathway
The pathway of diphenoxylate-target interaction and of the biochemical or physiological responses to drug. Diphenoxylate is used for the treatment of diarrhea. Genetic variations can cause differences in the response of the organism to the drug.
Identifier: PW:0002572
Parent terms: is a diphenoxylate drug pathway
